Pyridoxal 5'-phosphate biosynthesis in Thermanaerosceptrum fracticalcis

Class: Cofactor biosynthesis. Proteins placed by automatic annotation (unreviewed entries).

Member: pyridoxal 5'-phosphate synthase (glutamine hydrolyzing) (EC 4.3.3.6). Genes: pdxS (BR63_04350, A0A7G6E0L1)
  aldehydo-D-ribose 5-phosphate + D-glyceraldehyde 3-phosphate + L-glutamine = pyridoxal 5'-phosphate + L-glutamate + phosphate + 3 H2O + H(+) [RHEA:31507]
Member: pyridoxal 5'-phosphate synthase (glutamine hydrolyzing) (EC 4.3.3.6); glutaminase (EC 3.5.1.2). Genes: pdxT (BR63_04355, A0A7G6E0L2)
  aldehydo-D-ribose 5-phosphate + D-glyceraldehyde 3-phosphate + L-glutamine = pyridoxal 5'-phosphate + L-glutamate + phosphate + 3 H2O + H(+) [RHEA:31507]
  L-glutamine + H2O = L-glutamate + NH4(+) [RHEA:15889]
